A KEGG organism pathway
Organism: Acinetobacter venetianus (Prokaryotes > Bacteria > other Gammaproteobacteria > Acinetobacter)
Genes are placed on KEGG's reference pathway by orthology. The organism may not use every step.

Reactions
D-erythro-3-Methylmalate <=> 2-Oxobutanoate. 2-Oxobutanoate + CO2 + NADH + H+ <=> D-erythro-3-Methylmalate + NAD+ (R00994, EC 1.1.1.85). Catalysed by 3-isopropylmalate dehydrogenase: leuB (HWI77_14785).
Pyruvate => (S)-2-Acetolactate. (S)-2-Acetolactate + CO2 <=> 2 Pyruvate (R00226, EC 2.2.1.6). Catalysed by acetolactate synthase I/II/III large subunit: HWI77_10995, HWI77_14245, alsS (HWI77_19050); acetolactate synthase I/III small subunit: ilvN (HWI77_14240).
(S)-2-Acetolactate => (R)-Acetoin. (S)-2-Acetolactate <=> (R)-Acetoin + CO2 (R02948, EC 4.1.1.5). Catalysed by acetolactate decarboxylase: budA (HWI77_19055).
Itaconate <=> Itaconyl-CoA. ATP + Itaconate + CoA <=> ADP + Orthophosphate + Itaconyl-CoA (R02404, EC 6.2.1.5). Catalysed by succinyl-CoA synthetase alpha subunit: sucD (HWI77_04030); succinyl-CoA synthetase beta subunit: sucC (HWI77_04025).

Compounds on the reference map, across all species
Pyruvate; Acetyl-CoA; L-Glutamate; 2-Oxoglutarate; Acetate; Glyoxylate; Propanoyl-CoA; 2-Oxobutanoate; cis-Aconitate; Itaconate; Itaconyl-CoA; 4-Methylene-L-glutamate; (R)-Acetoin; (3S)-Citramalyl-CoA; 4-Methylene-L-glutamine; Mesaconate; 2-Methylmaleate; trans-Aconitate; (R)-2-Methylmalate; (S)-2-Methylmalate; 2-Hydroxyglutarate; Propanoyl phosphate; L-threo-3-Methylaspartate; (S)-2-Acetolactate; L-erythro-3-Methylmalyl-CoA; 2-Methylfumaryl-CoA; L-threo-3-Methylmalate; Methyloxaloacetate; D-threo-3-Methylmalate; D-erythro-3-Methylmalate; Parapyruvate; 4-Hydroxy-4-methylglutamate; 4-Methylene-2-oxoglutarate; 4-Methyl-L-glutamate; 2-Hydroxyparaconate

Name of this pathway: C5-Branched dibasic acid metabolism - Acinetobacter venetianus
KEGG pathway avz00660
Class: Metabolism > Carbohydrate metabolism

Related pathways
Glycolysis / Gluconeogenesis; Citrate cycle (TCA cycle); Alanine, aspartate and glutamate metabolism; Valine, leucine and isoleucine biosynthesis; Pyruvate metabolism; Propanoate metabolism; Nicotinate and nicotinamide metabolism
